FMN biosynthesis in Natronorubrum tibetense GA33

Class: Cofactor biosynthesis. Proteins placed by automatic annotation (unreviewed entries).

Sub-pathway: FMN from riboflavin (CTP route)
Step 1 of 1: CTP-dependent riboflavin kinase (EC 2.7.1.161). Genes: ribK (C496_12834, L9VS79)
  riboflavin + CTP = CDP + FMN + H(+) [RHEA:25021]
